Transport, extracellular in Lachnospiraceae nov ERR2221183 (part 2 of 2)
Subsystem of AGORA2 Lachnospiraceae nov ERR2221183, a genome-scale metabolic model of Lachnospiraceae nov ERR2221183, version 2.01. It holds 140 reactions and 267 genes.
Reactions are grouped by the subsystem they have in other AGORA2 strains.

60. Glycyl-L-methionine transport via ABC system (GLYMETabc)
   ATP [cytoplasm] + Glycyl-L-methionine [extracellular] + H2O [cytoplasm] => ADP [cytoplasm] + Glycyl-L-methionine [cytoplasm] + H+ [cytoplasm] + phosphate [cytoplasm]
   Genes: ERR2221183.contigs.RAST.CDS.4127 or ERR2221183.contigs.RAST.CDS.223 or ERR2221183.contigs.RAST.CDS.3306 or ERR2221183.contigs.RAST.CDS.1206 or ERR2221183.contigs.RAST.CDS.3284 or ERR2221183.contigs.RAST.CDS.4117 or ERR2221183.contigs.RAST.CDS.2692 or ERR2221183.contigs.RAST.CDS.1204 or ERR2221183.contigs.RAST.CDS.2690 or ERR2221183.contigs.RAST.CDS.4115 or ERR2221183.contigs.RAST.CDS.4116 or ERR2221183.contigs.RAST.CDS.2693 or ERR2221183.contigs.RAST.CDS.1205 or ERR2221183.contigs.RAST.CDS.4126 or ERR2221183.contigs.RAST.CDS.3307 or ERR2221183.contigs.RAST.CDS.3285 or ERR2221183.contigs.RAST.CDS.222 or ERR2221183.contigs.RAST.CDS.4123 or ERR2221183.contigs.RAST.CDS.3614 or ERR2221183.contigs.RAST.CDS.3310 or ERR2221183.contigs.RAST.CDS.2694 or ERR2221183.contigs.RAST.CDS.3283 or ERR2221183.contigs.RAST.CDS.1202 or ERR2221183.contigs.RAST.CDS.224 or ERR2221183.contigs.RAST.CDS.4118 or ERR2221183.contigs.RAST.CDS.5040
   MetaNetX MNXR66730

61. Glycyl-L-phenylalanine transport via ABC system (GLYPHEabc)
   ATP [cytoplasm] + Glycylphenylalanine [extracellular] + H2O [cytoplasm] => ADP [cytoplasm] + Glycylphenylalanine [cytoplasm] + H+ [cytoplasm] + phosphate [cytoplasm]
   Genes: ERR2221183.contigs.RAST.CDS.1206 or ERR2221183.contigs.RAST.CDS.3284 or ERR2221183.contigs.RAST.CDS.3306 or ERR2221183.contigs.RAST.CDS.4127 or ERR2221183.contigs.RAST.CDS.223 or ERR2221183.contigs.RAST.CDS.4117 or ERR2221183.contigs.RAST.CDS.2692 or ERR2221183.contigs.RAST.CDS.2690 or ERR2221183.contigs.RAST.CDS.4115 or ERR2221183.contigs.RAST.CDS.1204 or ERR2221183.contigs.RAST.CDS.4126 or ERR2221183.contigs.RAST.CDS.1205 or ERR2221183.contigs.RAST.CDS.3307 or ERR2221183.contigs.RAST.CDS.3285 or ERR2221183.contigs.RAST.CDS.222 or ERR2221183.contigs.RAST.CDS.2693 or ERR2221183.contigs.RAST.CDS.4116 or ERR2221183.contigs.RAST.CDS.3614 or ERR2221183.contigs.RAST.CDS.4123 or ERR2221183.contigs.RAST.CDS.3310 or ERR2221183.contigs.RAST.CDS.2694 or ERR2221183.contigs.RAST.CDS.3283 or ERR2221183.contigs.RAST.CDS.1202 or ERR2221183.contigs.RAST.CDS.224 or ERR2221183.contigs.RAST.CDS.4118 or ERR2221183.contigs.RAST.CDS.5040
   MetaNetX MNXR29610

62. Glycyl-L-proline transport via ABC system (GLYPROabc)
   ATP [cytoplasm] + Glycylproline [extracellular] + H2O [cytoplasm] => ADP [cytoplasm] + Glycylproline [cytoplasm] + H+ [cytoplasm] + phosphate [cytoplasm]
   Genes: ERR2221183.contigs.RAST.CDS.2692 or ERR2221183.contigs.RAST.CDS.4117 or ERR2221183.contigs.RAST.CDS.3306 or ERR2221183.contigs.RAST.CDS.4127 or ERR2221183.contigs.RAST.CDS.223 or ERR2221183.contigs.RAST.CDS.1206 or ERR2221183.contigs.RAST.CDS.3284 or ERR2221183.contigs.RAST.CDS.4115 or ERR2221183.contigs.RAST.CDS.2690 or ERR2221183.contigs.RAST.CDS.1204 or ERR2221183.contigs.RAST.CDS.4116 or ERR2221183.contigs.RAST.CDS.2693 or ERR2221183.contigs.RAST.CDS.222 or ERR2221183.contigs.RAST.CDS.3285 or ERR2221183.contigs.RAST.CDS.3307 or ERR2221183.contigs.RAST.CDS.1205 or ERR2221183.contigs.RAST.CDS.4126 or ERR2221183.contigs.RAST.CDS.4123 or ERR2221183.contigs.RAST.CDS.3614 or ERR2221183.contigs.RAST.CDS.224 or ERR2221183.contigs.RAST.CDS.4118 or ERR2221183.contigs.RAST.CDS.5040 or ERR2221183.contigs.RAST.CDS.2694 or ERR2221183.contigs.RAST.CDS.3310 or ERR2221183.contigs.RAST.CDS.3283 or ERR2221183.contigs.RAST.CDS.1202
   MetaNetX MNXR27780

63. Glycyl-L-tyrosine transport via ABC system (GLYTYRabc)
   ATP [cytoplasm] + Glycyl-L-tyrosine [extracellular] + H2O [cytoplasm] => ADP [cytoplasm] + Glycyl-L-tyrosine [cytoplasm] + H+ [cytoplasm] + phosphate [cytoplasm]
   Genes: ERR2221183.contigs.RAST.CDS.4127 or ERR2221183.contigs.RAST.CDS.223 or ERR2221183.contigs.RAST.CDS.3306 or ERR2221183.contigs.RAST.CDS.3284 or ERR2221183.contigs.RAST.CDS.1206 or ERR2221183.contigs.RAST.CDS.4117 or ERR2221183.contigs.RAST.CDS.2692 or ERR2221183.contigs.RAST.CDS.4115 or ERR2221183.contigs.RAST.CDS.2690 or ERR2221183.contigs.RAST.CDS.1204 or ERR2221183.contigs.RAST.CDS.1205 or ERR2221183.contigs.RAST.CDS.4126 or ERR2221183.contigs.RAST.CDS.3285 or ERR2221183.contigs.RAST.CDS.3307 or ERR2221183.contigs.RAST.CDS.222 or ERR2221183.contigs.RAST.CDS.4116 or ERR2221183.contigs.RAST.CDS.2693 or ERR2221183.contigs.RAST.CDS.4123 or ERR2221183.contigs.RAST.CDS.3614 or ERR2221183.contigs.RAST.CDS.224 or ERR2221183.contigs.RAST.CDS.4118 or ERR2221183.contigs.RAST.CDS.5040 or ERR2221183.contigs.RAST.CDS.2694 or ERR2221183.contigs.RAST.CDS.3310 or ERR2221183.contigs.RAST.CDS.3283 or ERR2221183.contigs.RAST.CDS.1202
   MetaNetX MNXR29611

64. glycine reversible transport via sodium symport (GLYt4r)
   Glycine [extracellular] + Sodium [extracellular] <=> Glycine [cytoplasm] + Sodium [cytoplasm]
   Genes: ERR2221183.contigs.RAST.CDS.2843 or ERR2221183.contigs.RAST.CDS.4042
   MetaNetX MNXR2779

65. H2O Transport via Diffusion (H2Ot)
   H2O [extracellular] <=> H2O [cytoplasm]
   MetaNetX MNXR98641

66. Heme transport via ABC system (HEMEti), EC 3.6.3.41
   ATP [cytoplasm] + H2O [cytoplasm] + Protoheme [extracellular] => ADP [cytoplasm] + H+ [cytoplasm] + Protoheme [cytoplasm] + phosphate [cytoplasm]
   MetaNetX MNXR76153

67. hexanesulfonate transport via ABC system (HEXSabc)
   ATP [cytoplasm] + H2O [cytoplasm] + hexanesulfonate [extracellular] => ADP [cytoplasm] + H+ [cytoplasm] + hexanesulfonate [cytoplasm] + phosphate [cytoplasm]
   Genes: ERR2221183.contigs.RAST.CDS.3611 and ERR2221183.contigs.RAST.CDS.4363 and unknown gene
   MetaNetX MNXR79916

68. Mercury (Hg+2) ABC transporter (HG2abc)
   ATP [cytoplasm] + H2O [cytoplasm] + Hg2+ [cytoplasm] => ADP [cytoplasm] + H+ [cytoplasm] + Hg2+ [extracellular] + phosphate [cytoplasm]
   Genes: ERR2221183.contigs.RAST.CDS.3180 or ERR2221183.contigs.RAST.CDS.5594 or ERR2221183.contigs.RAST.CDS.3811
   MetaNetX MNXR2956

69. Hypoxanthine Transport (HYXNt)
   Hypoxanthine [extracellular] <=> Hypoxanthine [cytoplasm]
   Genes: ERR2221183.contigs.RAST.CDS.2981 or ERR2221183.contigs.RAST.CDS.4568
   MetaNetX MNXR100749

70. L-isoleucine transport via ABC system (ILEabc)
   ATP [cytoplasm] + H2O [cytoplasm] + L-isoleucine [extracellular] => ADP [cytoplasm] + H+ [cytoplasm] + L-isoleucine [cytoplasm] + phosphate [cytoplasm]
   Genes: ERR2221183.contigs.RAST.CDS.1157 or ERR2221183.contigs.RAST.CDS.1029 or ERR2221183.contigs.RAST.CDS.4475 or ERR2221183.contigs.RAST.CDS.4446 or ERR2221183.contigs.RAST.CDS.1030 or ERR2221183.contigs.RAST.CDS.4471 or ERR2221183.contigs.RAST.CDS.1027 or ERR2221183.contigs.RAST.CDS.1159 or ERR2221183.contigs.RAST.CDS.4426 or ERR2221183.contigs.RAST.CDS.4473 or ERR2221183.contigs.RAST.CDS.1028 or ERR2221183.contigs.RAST.CDS.4474 or ERR2221183.contigs.RAST.CDS.1158 or ERR2221183.contigs.RAST.CDS.4472 or ERR2221183.contigs.RAST.CDS.1160 or ERR2221183.contigs.RAST.CDS.1026
   MetaNetX MNXR3094

71. L-isoleucine reversible transport via proton symport (ILEt2r)
   H+ [extracellular] + L-isoleucine [extracellular] <=> H+ [cytoplasm] + L-isoleucine [cytoplasm]
   Genes: ERR2221183.contigs.RAST.CDS.4134
   MetaNetX MNXR3095

72. isethionate transport via ABC system (ISETACabc)
   ATP [cytoplasm] + H2O [cytoplasm] + Isethionic acid [extracellular] => ADP [cytoplasm] + H+ [cytoplasm] + Isethionic acid [cytoplasm] + phosphate [cytoplasm]
   Genes: unknown gene and ERR2221183.contigs.RAST.CDS.4363 and ERR2221183.contigs.RAST.CDS.3611
   MetaNetX MNXR3136

73. lactose transport via ABC system (import) (LCTSabc)
   ATP [cytoplasm] + H2O [cytoplasm] + Lactose [extracellular] => ADP [cytoplasm] + H+ [cytoplasm] + Lactose [cytoplasm] + phosphate [cytoplasm]
   Genes: ERR2221183.contigs.RAST.CDS.1553 and ERR2221183.contigs.RAST.CDS.1554 and unknown gene
   MetaNetX MNXR3207

74. L-cysteate transport via ABC system (LCYSTabc)
   L-cysteate(1-) [extracellular] + ATP [cytoplasm] + H2O [cytoplasm] => L-cysteate(1-) [cytoplasm] + ADP [cytoplasm] + H+ [cytoplasm] + phosphate [cytoplasm]
   Genes: ERR2221183.contigs.RAST.CDS.3611 and ERR2221183.contigs.RAST.CDS.4363 and unknown gene
   MetaNetX MNXR27800

75. L-leucine transport via ABC system (LEUabc)
   ATP [cytoplasm] + H2O [cytoplasm] + L-leucine [extracellular] => ADP [cytoplasm] + H+ [cytoplasm] + L-leucine [cytoplasm] + phosphate [cytoplasm]
   Genes: ERR2221183.contigs.RAST.CDS.4475 or ERR2221183.contigs.RAST.CDS.1029 or ERR2221183.contigs.RAST.CDS.1157 or ERR2221183.contigs.RAST.CDS.4446 or ERR2221183.contigs.RAST.CDS.1030 or ERR2221183.contigs.RAST.CDS.4471 or ERR2221183.contigs.RAST.CDS.4473 or ERR2221183.contigs.RAST.CDS.4426 or ERR2221183.contigs.RAST.CDS.1027 or ERR2221183.contigs.RAST.CDS.1159 or ERR2221183.contigs.RAST.CDS.1158 or ERR2221183.contigs.RAST.CDS.1028 or ERR2221183.contigs.RAST.CDS.4474 or ERR2221183.contigs.RAST.CDS.4472 or ERR2221183.contigs.RAST.CDS.1026 or ERR2221183.contigs.RAST.CDS.1160
   MetaNetX MNXR3222

76. L-leucine reversible transport via proton symport (LEUt2r)
   H+ [extracellular] + L-leucine [extracellular] <=> H+ [cytoplasm] + L-leucine [cytoplasm]
   Genes: ERR2221183.contigs.RAST.CDS.4134
   MetaNetX MNXR3223

77. maltohexaose transport via ABC system (MALTHXabc)
   ATP [cytoplasm] + H2O [cytoplasm] + Maltohexaose [extracellular] => ADP [cytoplasm] + H+ [cytoplasm] + Maltohexaose [cytoplasm] + phosphate [cytoplasm]
   Genes: ERR2221183.contigs.RAST.CDS.3763 or ERR2221183.contigs.RAST.CDS.3432 or ERR2221183.contigs.RAST.CDS.3433 or ERR2221183.contigs.RAST.CDS.3391 or ERR2221183.contigs.RAST.CDS.3390
   MetaNetX MNXR55687

78. Maltotriose transport via ABC system (MALTTRabc), EC 3.6.3
   ATP [cytoplasm] + H2O [cytoplasm] + maltotriose [extracellular] => ADP [cytoplasm] + H+ [cytoplasm] + maltotriose [cytoplasm] + phosphate [cytoplasm]
   Genes: (ERR2221183.contigs.RAST.CDS.3390 or ERR2221183.contigs.RAST.CDS.3391) and ERR2221183.contigs.RAST.CDS.3433 and (ERR2221183.contigs.RAST.CDS.3763 or ERR2221183.contigs.RAST.CDS.3432) and unknown gene
   MetaNetX MNXR55689

79. maltose transport via ABC system (MALTabc), EC 3.6.3.19
   ATP [cytoplasm] + H2O [cytoplasm] + Maltose [extracellular] => ADP [cytoplasm] + H+ [cytoplasm] + Maltose [cytoplasm] + phosphate [cytoplasm]
   Genes: ((ERR2221183.contigs.RAST.CDS.2505 or ERR2221183.contigs.RAST.CDS.3400 or ERR2221183.contigs.RAST.CDS.2532) and ERR2221183.contigs.RAST.CDS.3895 and ERR2221183.contigs.RAST.CDS.2504) or ERR2221183.contigs.RAST.CDS.3002 or ERR2221183.contigs.RAST.CDS.5241 or (ERR2221183.contigs.RAST.CDS.1553 and ERR2221183.contigs.RAST.CDS.1554 and unknown gene) or ((ERR2221183.contigs.RAST.CDS.3390 or ERR2221183.contigs.RAST.CDS.3391) and (ERR2221183.contigs.RAST.CDS.3432 or ERR2221183.contigs.RAST.CDS.3763) and ERR2221183.contigs.RAST.CDS.3433)
   MetaNetX MNXR3403

80. maltose transport via PEP:Pyr PTS (MALTpts)
   Maltose [extracellular] + Phosphoenolpyruvate [cytoplasm] => Maltose 6-phosphate [cytoplasm] + Pyruvate [cytoplasm]
   Genes: (ERR2221183.contigs.RAST.CDS.4459 or ERR2221183.contigs.RAST.CDS.3741 or ERR2221183.contigs.RAST.CDS.361) and unknown gene and (ERR2221183.contigs.RAST.CDS.4459 or ERR2221183.contigs.RAST.CDS.3741 or ERR2221183.contigs.RAST.CDS.361) and (ERR2221183.contigs.RAST.CDS.2581 or ERR2221183.contigs.RAST.CDS.1967)
   MetaNetX MNXR3404

81. D-mannose transport via PEP:Pyr PTS (MANpts)
   D-Mannose [extracellular] + Phosphoenolpyruvate [cytoplasm] => D-Mannose 6-phosphate [cytoplasm] + Pyruvate [cytoplasm]
   Genes: unknown genes and ERR2221183.contigs.RAST.CDS.4102 and (ERR2221183.contigs.RAST.CDS.1967 or ERR2221183.contigs.RAST.CDS.2581) and ERR2221183.contigs.RAST.CDS.4103
   MetaNetX MNXR3429

82. Melibiose transport in via symport, reversible (MELIBt2r)
   H+ [extracellular] + Melibiose [extracellular] <=> H+ [cytoplasm] + Melibiose [cytoplasm]
   Genes: ERR2221183.contigs.RAST.CDS.711
   MetaNetX MNXR3479

83. L-methionyl-L-alanine transport via ABC system (METALAabc)
   ATP [cytoplasm] + H2O [cytoplasm] + L-methionyl-L-alanine [extracellular] => ADP [cytoplasm] + H+ [cytoplasm] + L-methionyl-L-alanine [cytoplasm] + phosphate [cytoplasm]
   Genes: ERR2221183.contigs.RAST.CDS.4127 or ERR2221183.contigs.RAST.CDS.3306 or ERR2221183.contigs.RAST.CDS.223 or ERR2221183.contigs.RAST.CDS.1206 or ERR2221183.contigs.RAST.CDS.3284 or ERR2221183.contigs.RAST.CDS.2692 or ERR2221183.contigs.RAST.CDS.4117 or ERR2221183.contigs.RAST.CDS.1204 or ERR2221183.contigs.RAST.CDS.4115 or ERR2221183.contigs.RAST.CDS.2690 or ERR2221183.contigs.RAST.CDS.4116 or ERR2221183.contigs.RAST.CDS.2693 or ERR2221183.contigs.RAST.CDS.3285 or ERR2221183.contigs.RAST.CDS.3307 or ERR2221183.contigs.RAST.CDS.4126 or ERR2221183.contigs.RAST.CDS.1205 or ERR2221183.contigs.RAST.CDS.222 or ERR2221183.contigs.RAST.CDS.3614 or ERR2221183.contigs.RAST.CDS.4123 or ERR2221183.contigs.RAST.CDS.3310 or ERR2221183.contigs.RAST.CDS.2694 or ERR2221183.contigs.RAST.CDS.3283 or ERR2221183.contigs.RAST.CDS.1202 or ERR2221183.contigs.RAST.CDS.224 or ERR2221183.contigs.RAST.CDS.4118 or ERR2221183.contigs.RAST.CDS.5040
   MetaNetX MNXR79907

84. D-methionine transport via ABC system (METDabc)
   ATP [cytoplasm] + H2O [cytoplasm] + D-Methionine [extracellular] => ADP [cytoplasm] + H+ [cytoplasm] + D-Methionine [cytoplasm] + phosphate [cytoplasm]
   Genes: ERR2221183.contigs.RAST.CDS.2125 and ERR2221183.contigs.RAST.CDS.2124 and unknown gene
   MetaNetX MNXR3489

85. L-methionine S-oxide transport via ABC system (METSOX1abc)
   ATP [cytoplasm] + H2O [cytoplasm] + L-Methionine Sulfoxide [extracellular] => ADP [cytoplasm] + H+ [cytoplasm] + L-Methionine Sulfoxide [cytoplasm] + phosphate [cytoplasm]
   Genes: unknown gene and ERR2221183.contigs.RAST.CDS.2125 and ERR2221183.contigs.RAST.CDS.2124
   MetaNetX MNXR3496

86. L-methionine R-oxide transport via ABC system (METSOX2abc)
   ATP [cytoplasm] + H2O [cytoplasm] + L-methionine-R-sulfoxide [extracellular] => ADP [cytoplasm] + H+ [cytoplasm] + L-methionine-R-sulfoxide [cytoplasm] + phosphate [cytoplasm]
   Genes: ERR2221183.contigs.RAST.CDS.2125 and ERR2221183.contigs.RAST.CDS.2124 and unknown gene
   MetaNetX MNXR27805

87. L-methionine transport via ABC system (METabc)
   ATP [cytoplasm] + H2O [cytoplasm] + L-methionine [extracellular] => ADP [cytoplasm] + H+ [cytoplasm] + L-methionine [cytoplasm] + phosphate [cytoplasm]
   Genes: unknown gene and ERR2221183.contigs.RAST.CDS.2125 and ERR2221183.contigs.RAST.CDS.2124
   MetaNetX MNXR3503

88. Menaquinone secretion (menaquinone 7) (MK7te)
   Menaquinone 7 [extracellular] => Menaquinone 7 [cytoplasm]
   MetaNetX MNXR80882

89. mannitol transport via PEP:Pyr PTS (MNLpts)
   D-Mannitol [extracellular] + Phosphoenolpyruvate [cytoplasm] => D-Mannitol 1-phosphate [cytoplasm] + Pyruvate [cytoplasm]
   Genes: unknown genes and (ERR2221183.contigs.RAST.CDS.1967 or ERR2221183.contigs.RAST.CDS.2581) and unknown gene
   MetaNetX MNXR38088

90. manganese transport in via proton symport (MNt2)
   H+ [extracellular] + Mn2+ [extracellular] => H+ [cytoplasm] + Mn2+ [cytoplasm]
   MetaNetX MNXR69476

91. MOPS transport via ABC system (MOPSabc)
   ATP [cytoplasm] + H2O [cytoplasm] + 3-(n-Morpholino)Propanesulfonic Acid [extracellular] => ADP [cytoplasm] + H+ [cytoplasm] + 3-(n-Morpholino)Propanesulfonic Acid [cytoplasm] + phosphate [cytoplasm]
   Genes: ERR2221183.contigs.RAST.CDS.4363 and unknown gene and ERR2221183.contigs.RAST.CDS.3611
   MetaNetX MNXR79918

92. methanesulfonate transport via ABC system (periplasm) (MSO3abc)
   ATP [cytoplasm] + H2O [cytoplasm] + methanesulfonate [extracellular] => ADP [cytoplasm] + H+ [cytoplasm] + methanesulfonate [cytoplasm] + phosphate [cytoplasm]
   Genes: unknown gene and ERR2221183.contigs.RAST.CDS.4363 and ERR2221183.contigs.RAST.CDS.3611
   MetaNetX MNXR3635

93. Sodium Proton Antiporter (H:Na Is 1:1) (NAt3_1)
   H+ [extracellular] + Sodium [cytoplasm] <=> H+ [cytoplasm] + Sodium [extracellular]
   Genes: ERR2221183.contigs.RAST.CDS.3581 or (ERR2221183.contigs.RAST.CDS.3581 and unknown gene)
   MetaNetX MNXR101803

94. Transport of Ammonium ion (NH4tb), EC 3.2.1.18
   Ammonium [extracellular] <=> Ammonium [cytoplasm]
   MetaNetX MNXR82602

95. NMN permease (NMNP)
   NMN [extracellular] => NMN [cytoplasm]
   Genes: ERR2221183.contigs.RAST.CDS.4897
   MetaNetX MNXR3830

96. nitrate transport via ABC system (NO3abc)
   ATP [cytoplasm] + H2O [cytoplasm] + Nitrate [extracellular] => ADP [cytoplasm] + H+ [cytoplasm] + Nitrate [cytoplasm] + phosphate [cytoplasm]
   Genes: ERR2221183.contigs.RAST.CDS.3613
   MetaNetX MNXR19979

97. O2 transport in via diffusion (O2t5i)
   O2 [extracellular] => O2 [cytoplasm]

98. Octadecanoate transport via proton symport (OCDCAt2)
   H+ [extracellular] + octadecanoate (n-C18:0) [extracellular] => H+ [cytoplasm] + octadecanoate (n-C18:0) [cytoplasm]
   MetaNetX MNXR3943

99. Lead (Pb+2) ABC transporter (PBt)
   ATP [cytoplasm] + H2O [cytoplasm] + Lead [cytoplasm] => ADP [cytoplasm] + H+ [cytoplasm] + Lead [extracellular] + phosphate [cytoplasm]
   Genes: ERR2221183.contigs.RAST.CDS.5594 or ERR2221183.contigs.RAST.CDS.3811 or ERR2221183.contigs.RAST.CDS.3180
   MetaNetX MNXR94339

100. L-phenylalanine reversible transport via proton symport (PHEt2r)
   H+ [extracellular] + L-phenylalanine [extracellular] <=> H+ [cytoplasm] + L-phenylalanine [cytoplasm]
   MetaNetX MNXR29122

101. phosphate transport via ABC system (PIabc), EC 3.6.3.27
   ATP [cytoplasm] + H2O [cytoplasm] + phosphate [extracellular] => ADP [cytoplasm] + H+ [cytoplasm] + 2 phosphate [cytoplasm]
   Genes: (ERR2221183.contigs.RAST.CDS.5628 or ERR2221183.contigs.RAST.CDS.3325) and (ERR2221183.contigs.RAST.CDS.3327 or ERR2221183.contigs.RAST.CDS.5630 or ERR2221183.contigs.RAST.CDS.5104) and (ERR2221183.contigs.RAST.CDS.5627 or ERR2221183.contigs.RAST.CDS.3324) and (ERR2221183.contigs.RAST.CDS.3326 or ERR2221183.contigs.RAST.CDS.5629)
   MetaNetX MNXR4293

102. PIt6b irreversible (PIt6bi)
   H+ [extracellular] + phosphate [extracellular] => H+ [cytoplasm] + phosphate [cytoplasm]
   Genes: ERR2221183.contigs.RAST.CDS.3623

103. PIt7ir
   3 Sodium [extracellular] + phosphate [extracellular] => 3 Sodium [cytoplasm] + phosphate [cytoplasm]
   Genes: ERR2221183.contigs.RAST.CDS.5580 or ERR2221183.contigs.RAST.CDS.1345

104. Pantothenate sodium symporter (PNTOt4)
   Sodium [extracellular] + (R)-Pantothenate [extracellular] => Sodium [cytoplasm] + (R)-Pantothenate [cytoplasm]
   MetaNetX MNXR103054

105. Diphosphate export via proton symport (PPIt2e)
   H+ [cytoplasm] + Diphosphate [cytoplasm] => H+ [extracellular] + Diphosphate [extracellular]
   Genes: ERR2221183.contigs.RAST.CDS.3623
   MetaNetX MNXR29077

106. proline transporter (PROt4r)
   Sodium [extracellular] + L-proline [extracellular] <=> Sodium [cytoplasm] + L-proline [cytoplasm]
   Genes: ERR2221183.contigs.RAST.CDS.2103 or ERR2221183.contigs.RAST.CDS.2710
   MetaNetX MNXR4455

107. Putrescine-ABC transport (PTRCabc), EC 3.6.3.31
   ATP [cytoplasm] + H2O [cytoplasm] + Putrescine [extracellular] => ADP [cytoplasm] + H+ [cytoplasm] + phosphate [cytoplasm] + Putrescine [cytoplasm]
   Genes: (ERR2221183.contigs.RAST.CDS.4814 or ERR2221183.contigs.RAST.CDS.5661 or ERR2221183.contigs.RAST.CDS.3883 or ERR2221183.contigs.RAST.CDS.2209) and ERR2221183.contigs.RAST.CDS.2206 and unknown genes and ERR2221183.contigs.RAST.CDS.2207 and unknown gene and ERR2221183.contigs.RAST.CDS.2208
   MetaNetX MNXR29076

108. riboflavin transport in via proton symport reversible (RIBFLVt2r)
   H+ [extracellular] + Riboflavin [extracellular] <=> H+ [cytoplasm] + Riboflavin [cytoplasm]
   Genes: ERR2221183.contigs.RAST.CDS.1530 or ERR2221183.contigs.RAST.CDS.1412 or ERR2221183.contigs.RAST.CDS.1504 or ERR2221183.contigs.RAST.CDS.486
   MetaNetX MNXR4624

109. salicin transport via PEP:Pyr PTS (SALCpts)
   Phosphoenolpyruvate [cytoplasm] + Salicin [extracellular] => Pyruvate [cytoplasm] + Salicin 6-phosphate [cytoplasm]
   Genes: (ERR2221183.contigs.RAST.CDS.1967 or ERR2221183.contigs.RAST.CDS.2581) and unknown gene and (ERR2221183.contigs.RAST.CDS.1472 or ERR2221183.contigs.RAST.CDS.1970 or ERR2221183.contigs.RAST.CDS.2947 or ERR2221183.contigs.RAST.CDS.2584) and (ERR2221183.contigs.RAST.CDS.1472 or ERR2221183.contigs.RAST.CDS.2584 or ERR2221183.contigs.RAST.CDS.2947 or ERR2221183.contigs.RAST.CDS.1970) and (ERR2221183.contigs.RAST.CDS.2947 or ERR2221183.contigs.RAST.CDS.1970 or ERR2221183.contigs.RAST.CDS.2584 or ERR2221183.contigs.RAST.CDS.1472)
   MetaNetX MNXR55898

110. D sorbitol transport via PEPPyr PTS (SBTpts)
   Phosphoenolpyruvate [cytoplasm] + D-glucitol [extracellular] => Pyruvate [cytoplasm] + D-Sorbitol 6-phosphate [cytoplasm]
   Genes: (ERR2221183.contigs.RAST.CDS.1967 or ERR2221183.contigs.RAST.CDS.2581) and unknown genes
   MetaNetX MNXR4785

111. L-serine reversible transport via proton symport (SERt2r)
   H+ [extracellular] + L-serine [extracellular] <=> H+ [cytoplasm] + L-serine [cytoplasm]
   MetaNetX MNXR104352

112. Siroheme transport via ABC system (SHEMEabc)
   ATP [cytoplasm] + H2O [cytoplasm] + Siroheme [extracellular] => ADP [cytoplasm] + H+ [cytoplasm] + phosphate [cytoplasm] + Siroheme [cytoplasm]

113. sulfate transport in via proton symport (SO4t2)
   H+ [extracellular] + sulfate [extracellular] <=> H+ [cytoplasm] + sulfate [cytoplasm]
   Genes: ERR2221183.contigs.RAST.CDS.2603
   MetaNetX MNXR4870

114. spermidine transport via ABC system (SPMDabc), EC 3.6.3.31
   ATP [cytoplasm] + H2O [cytoplasm] + Spermidine [extracellular] => ADP [cytoplasm] + H+ [cytoplasm] + phosphate [cytoplasm] + Spermidine [cytoplasm]
   Genes: ERR2221183.contigs.RAST.CDS.2207 and unknown genes and ERR2221183.contigs.RAST.CDS.2208 and unknown gene and ERR2221183.contigs.RAST.CDS.2206 and (ERR2221183.contigs.RAST.CDS.5661 or ERR2221183.contigs.RAST.CDS.4814 or ERR2221183.contigs.RAST.CDS.3883 or ERR2221183.contigs.RAST.CDS.2209)
   MetaNetX MNXR29075

115. succinate transport via proton symport (SUCCt2r)
   H+ [extracellular] + Succinate [extracellular] <=> H+ [cytoplasm] + Succinate [cytoplasm]
   MetaNetX MNXR4949

116. sucrose transport via PEP:Pyr PTS (SUCpts), EC 2.7.1.69
   Phosphoenolpyruvate [cytoplasm] + Sucrose [extracellular] => Pyruvate [cytoplasm] + Sucrose 6-phosphate [cytoplasm]
   Genes: (ERR2221183.contigs.RAST.CDS.3 or ERR2221183.contigs.RAST.CDS.5396 or ERR2221183.contigs.RAST.CDS.1488 or ERR2221183.contigs.RAST.CDS.4500) and unknown gene and (ERR2221183.contigs.RAST.CDS.1488 or ERR2221183.contigs.RAST.CDS.5396 or ERR2221183.contigs.RAST.CDS.3 or ERR2221183.contigs.RAST.CDS.4500) and (ERR2221183.contigs.RAST.CDS.2581 or ERR2221183.contigs.RAST.CDS.1967)
   MetaNetX MNXR4963

117. sulfoacetate transport via ABC system (SULFACabc)
   ATP [cytoplasm] + H2O [cytoplasm] + sulfoacetate [extracellular] => ADP [cytoplasm] + H+ [cytoplasm] + phosphate [cytoplasm] + sulfoacetate [cytoplasm]
   Genes: unknown gene and ERR2221183.contigs.RAST.CDS.4363 and ERR2221183.contigs.RAST.CDS.3611
   MetaNetX MNXR4964

118. taurine transport via ABC system (TAURabc), EC 3.6.3.36
   ATP [cytoplasm] + H2O [cytoplasm] + Taurine [extracellular] => ADP [cytoplasm] + H+ [cytoplasm] + phosphate [cytoplasm] + Taurine [cytoplasm]
   Genes: (unknown gene and ERR2221183.contigs.RAST.CDS.4363 and ERR2221183.contigs.RAST.CDS.3611) or ERR2221183.contigs.RAST.CDS.3613
   MetaNetX MNXR4988

119. Thiamine Transport in via Proton Antiport (THMt3)
   H+ [cytoplasm] + Thiamin [extracellular] <=> H+ [extracellular] + Thiamin [cytoplasm]
   Genes: ERR2221183.contigs.RAST.CDS.3356
   MetaNetX MNXR104829

120. trehalose transport via PEP:Pyr PTS (TREpts), EC 2.7.1.69
   Phosphoenolpyruvate [cytoplasm] + Trehalose [extracellular] => Pyruvate [cytoplasm] + alpha,alpha-Trehalose 6-phosphate [cytoplasm]
   Genes: ERR2221183.contigs.RAST.CDS.2754 and (ERR2221183.contigs.RAST.CDS.1967 or ERR2221183.contigs.RAST.CDS.2581) and ERR2221183.contigs.RAST.CDS.2754 and unknown gene
   MetaNetX MNXR5126

121. Tetradecanoate transport via proton symport (TTDCAt2)
   H+ [extracellular] + tetradecanoate (n-C14:0) [extracellular] => H+ [cytoplasm] + tetradecanoate (n-C14:0) [cytoplasm]
   MetaNetX MNXR5159

122. L-tyrosine reversible transport via proton symport (TYRt2r)
   H+ [extracellular] + L-tyrosine [extracellular] <=> H+ [cytoplasm] + L-tyrosine [cytoplasm]
   MetaNetX MNXR5180

123. uracil transport in via proton symport (URAt2)
   H+ [extracellular] + uracil [extracellular] => H+ [cytoplasm] + uracil [cytoplasm]
   Genes: ERR2221183.contigs.RAST.CDS.3356 or ERR2221183.contigs.RAST.CDS.5506

124. L-valine transport via ABC system (VALabc)
   ATP [cytoplasm] + H2O [cytoplasm] + L-valine [extracellular] => ADP [cytoplasm] + H+ [cytoplasm] + phosphate [cytoplasm] + L-valine [cytoplasm]
   Genes: ERR2221183.contigs.RAST.CDS.1157 or ERR2221183.contigs.RAST.CDS.4475 or ERR2221183.contigs.RAST.CDS.1029 or ERR2221183.contigs.RAST.CDS.4446 or ERR2221183.contigs.RAST.CDS.4471 or ERR2221183.contigs.RAST.CDS.1030 or ERR2221183.contigs.RAST.CDS.4473 or ERR2221183.contigs.RAST.CDS.4426 or ERR2221183.contigs.RAST.CDS.1027 or ERR2221183.contigs.RAST.CDS.1159 or ERR2221183.contigs.RAST.CDS.1028 or ERR2221183.contigs.RAST.CDS.4474 or ERR2221183.contigs.RAST.CDS.1158 or ERR2221183.contigs.RAST.CDS.1160 or ERR2221183.contigs.RAST.CDS.1026 or ERR2221183.contigs.RAST.CDS.4472
   MetaNetX MNXR5322

125. L-valine reversible transport via proton symport (VALt2r)
   H+ [extracellular] + L-valine [extracellular] <=> H+ [cytoplasm] + L-valine [cytoplasm]
   Genes: ERR2221183.contigs.RAST.CDS.4134
   MetaNetX MNXR5323

126. xanthine transport in via proton symport (XANt2)
   H+ [extracellular] + Xanthine [extracellular] => H+ [cytoplasm] + Xanthine [cytoplasm]
   Genes: ERR2221183.contigs.RAST.CDS.4292 or ERR2221183.contigs.RAST.CDS.726 or ERR2221183.contigs.RAST.CDS.3901 or ERR2221183.contigs.RAST.CDS.2558 or ERR2221183.contigs.RAST.CDS.1919 or ERR2221183.contigs.RAST.CDS.5111

127. D-xylose transport via ABC system (XYLabc)
   ATP [cytoplasm] + H2O [cytoplasm] + aldehydo-D-xylose [extracellular] => ADP [cytoplasm] + H+ [cytoplasm] + phosphate [cytoplasm] + aldehydo-D-xylose [cytoplasm]
   Genes: unknown gene and ERR2221183.contigs.RAST.CDS.421 and unknown gene
   MetaNetX MNXR79874

128. D-Xylose Reversible Transport (XYLt)
   aldehydo-D-xylose [extracellular] <=> aldehydo-D-xylose [cytoplasm]
   Genes: ERR2221183.contigs.RAST.CDS.3441
   MetaNetX MNXR105270

129. zinc transport via ABC system (ZNabc), EC 3.6.3.5
   ATP [cytoplasm] + H2O [cytoplasm] + Zinc [extracellular] => ADP [cytoplasm] + H+ [cytoplasm] + phosphate [cytoplasm] + Zinc [cytoplasm]
   Genes: (ERR2221183.contigs.RAST.CDS.4230 or ERR2221183.contigs.RAST.CDS.4990) and (ERR2221183.contigs.RAST.CDS.4229 or ERR2221183.contigs.RAST.CDS.4989) and (ERR2221183.contigs.RAST.CDS.4228 or ERR2221183.contigs.RAST.CDS.4988)
   MetaNetX MNXR5385

130. Major Facilitator (Mfs) Tcdb:2.A.18.6.3 (r1144)
   L-glutamate [extracellular] + Sodium [extracellular] => L-glutamate [cytoplasm] + Sodium [cytoplasm]
   Genes: ERR2221183.contigs.RAST.CDS.5101 or ERR2221183.contigs.RAST.CDS.924 or ERR2221183.contigs.RAST.CDS.4132 or ERR2221183.contigs.RAST.CDS.57 or ERR2221183.contigs.RAST.CDS.1292

131. Y+Lat2 Utilized Transport (r1667)
   L-arginine [extracellular] + Ornithine [cytoplasm] <=> L-arginine [cytoplasm] + Ornithine [extracellular]
   Genes: ERR2221183.contigs.RAST.CDS.3488 or ERR2221183.contigs.RAST.CDS.2351 or ERR2221183.contigs.RAST.CDS.3024
   MetaNetX MNXR30738

132. Major Facilitator(MFS) TCDB:2.A.1.14.6 (r2137)
   Chloride [extracellular] <=> Chloride [cytoplasm]
   MetaNetX MNXR1218

133. Copper transport via ABC system (Cuabc), EC 3.6.3.4
   ATP [cytoplasm] + Cu2+ [extracellular] + H2O [cytoplasm] => ADP [cytoplasm] + Cu2+ [cytoplasm] + H+ [cytoplasm] + phosphate [cytoplasm]
   Genes: ERR2221183.contigs.RAST.CDS.5594 or ERR2221183.contigs.RAST.CDS.3811 or ERR2221183.contigs.RAST.CDS.3180
   MetaNetX MNXR19990

134. Copper export via ATPase (Cut1), EC 3.6.3, 3.6.3.4
   ATP [cytoplasm] + Cu2+ [cytoplasm] + H2O [cytoplasm] => ADP [cytoplasm] + Cu2+ [extracellular] + H+ [cytoplasm] + phosphate [cytoplasm]
   Genes: ERR2221183.contigs.RAST.CDS.5594 or ERR2221183.contigs.RAST.CDS.3811 or ERR2221183.contigs.RAST.CDS.3180
   MetaNetX MNXR19990

135. potassium transport via uniport reversible (facilitated diffusion) (Kt1r)
   potassium [extracellular] <=> potassium [cytoplasm]
   MetaNetX MNXR3189

136. potassium proton antiporter irreversible (Kt3)
   H+ [extracellular] + potassium [cytoplasm] => H+ [cytoplasm] + potassium [extracellular]
   Genes: ERR2221183.contigs.RAST.CDS.4565 or ERR2221183.contigs.RAST.CDS.4987 or ERR2221183.contigs.RAST.CDS.676 or ERR2221183.contigs.RAST.CDS.4564 or ERR2221183.contigs.RAST.CDS.205 or ERR2221183.contigs.RAST.CDS.204 or ERR2221183.contigs.RAST.CDS.4986 or ERR2221183.contigs.RAST.CDS.4566 or ERR2221183.contigs.RAST.CDS.677

137. magnesium transport via ABC system (MG2abc), EC 3.6.3.2
   ATP [cytoplasm] + H2O [cytoplasm] + magnesium [extracellular] => ADP [cytoplasm] + H+ [cytoplasm] + magnesium [cytoplasm] + phosphate [cytoplasm]
   MetaNetX MNXR3513

138. magnesium transport in/out via permease (no H+) (MGt5)
   magnesium [cytoplasm] <=> magnesium [extracellular]
   Genes: ERR2221183.contigs.RAST.CDS.4162
   MetaNetX MNXR3516

139. D-ribose transport out via ABC system (RIBABCte)
   ATP [cytoplasm] + H2O [cytoplasm] + D-ribose [cytoplasm] => ADP [cytoplasm] + H+ [cytoplasm] + phosphate [cytoplasm] + D-ribose [extracellular]
   Genes: (ERR2221183.contigs.RAST.CDS.2863 or ERR2221183.contigs.RAST.CDS.2132 or ERR2221183.contigs.RAST.CDS.1351 or ERR2221183.contigs.RAST.CDS.384 or ERR2221183.contigs.RAST.CDS.4877 or ERR2221183.contigs.RAST.CDS.1354) and (ERR2221183.contigs.RAST.CDS.2862 or ERR2221183.contigs.RAST.CDS.2017 or ERR2221183.contigs.RAST.CDS.5586 or ERR2221183.contigs.RAST.CDS.1262 or ERR2221183.contigs.RAST.CDS.5616 or ERR2221183.contigs.RAST.CDS.2133 or ERR2221183.contigs.RAST.CDS.1500 or ERR2221183.contigs.RAST.CDS.4234 or ERR2221183.contigs.RAST.CDS.4876 or ERR2221183.contigs.RAST.CDS.3906 or ERR2221183.contigs.RAST.CDS.1353) and (ERR2221183.contigs.RAST.CDS.1499 or ERR2221183.contigs.RAST.CDS.4425 or ERR2221183.contigs.RAST.CDS.2861 or ERR2221183.contigs.RAST.CDS.3826 or ERR2221183.contigs.RAST.CDS.388 or ERR2221183.contigs.RAST.CDS.4871 or ERR2221183.contigs.RAST.CDS.2016 or ERR2221183.contigs.RAST.CDS.2134 or ERR2221183.contigs.RAST.CDS.1352 or ERR2221183.contigs.RAST.CDS.5587 or ERR2221183.contigs.RAST.CDS.5372 or ERR2221183.contigs.RAST.CDS.5541 or ERR2221183.contigs.RAST.CDS.4235 or ERR2221183.contigs.RAST.CDS.4875 or ERR2221183.contigs.RAST.CDS.3907 or ERR2221183.contigs.RAST.CDS.1106 or ERR2221183.contigs.RAST.CDS.2539) and (ERR2221183.contigs.RAST.CDS.2860 or ERR2221183.contigs.RAST.CDS.3938)
   MetaNetX MNXR69860

140. D-ribose transport via ABC system (RIBabc), EC 3.6.3.17
   ATP [cytoplasm] + H2O [cytoplasm] + D-ribose [extracellular] => ADP [cytoplasm] + H+ [cytoplasm] + phosphate [cytoplasm] + D-ribose [cytoplasm]
   Genes: (ERR2221183.contigs.RAST.CDS.4425 or ERR2221183.contigs.RAST.CDS.1499 or ERR2221183.contigs.RAST.CDS.4871 or ERR2221183.contigs.RAST.CDS.2016 or ERR2221183.contigs.RAST.CDS.1352 or ERR2221183.contigs.RAST.CDS.2134 or ERR2221183.contigs.RAST.CDS.3826 or ERR2221183.contigs.RAST.CDS.2861 or ERR2221183.contigs.RAST.CDS.388 or ERR2221183.contigs.RAST.CDS.4235 or ERR2221183.contigs.RAST.CDS.5587 or ERR2221183.contigs.RAST.CDS.5372 or ERR2221183.contigs.RAST.CDS.5541 or ERR2221183.contigs.RAST.CDS.1106 or ERR2221183.contigs.RAST.CDS.2539 or ERR2221183.contigs.RAST.CDS.4875 or ERR2221183.contigs.RAST.CDS.3907) and (ERR2221183.contigs.RAST.CDS.1353 or ERR2221183.contigs.RAST.CDS.4876 or ERR2221183.contigs.RAST.CDS.4234 or ERR2221183.contigs.RAST.CDS.3906 or ERR2221183.contigs.RAST.CDS.1262 or ERR2221183.contigs.RAST.CDS.5616 or ERR2221183.contigs.RAST.CDS.2133 or ERR2221183.contigs.RAST.CDS.1500 or ERR2221183.contigs.RAST.CDS.5586 or ERR2221183.contigs.RAST.CDS.2017 or ERR2221183.contigs.RAST.CDS.2862) and (ERR2221183.contigs.RAST.CDS.1354 or ERR2221183.contigs.RAST.CDS.4877 or ERR2221183.contigs.RAST.CDS.384 or ERR2221183.contigs.RAST.CDS.1351 or ERR2221183.contigs.RAST.CDS.2132 or ERR2221183.contigs.RAST.CDS.2863) and (ERR2221183.contigs.RAST.CDS.2860 or ERR2221183.contigs.RAST.CDS.3938)
   MetaNetX MNXR69860